Organism: Lichenicola cladoniae. Proteins placed by automatic annotation (unreviewed entries).

Member: glycine hydroxymethyltransferase (EC 2.1.2.1); D-alanine 2-hydroxymethyltransferase (EC 2.1.2.7). Genes: glyA (HN018_20230, A0A6M8HU64)
  (6R)-5,10-methylene-5,6,7,8-tetrahydrofolate + glycine + H2O = (6S)-5,6,7,8-tetrahydrofolate + L-serine [RHEA:15481]
  (6R)-5,10-methylene-5,6,7,8-tetrahydrofolate + D-alanine + H2O = 2-methylserine + (6S)-5,6,7,8-tetrahydrofolate [RHEA:10064]
Member: methylenetetrahydrofolate reductase (NADH) (EC 1.5.1.54); methylenetetrahydrofolate reductase [NAD(P)H] (EC 1.5.1.20). Genes: metF (HN018_16045, A0A6M8HVT3)
  (6S)-5-methyl-5,6,7,8-tetrahydrofolate + NAD(+) = (6R)-5,10-methylene-5,6,7,8-tetrahydrofolate + NADH + H(+) [RHEA:19821]
Member: methylenetetrahydrofolate dehydrogenase (NADP(+)) (EC 1.5.1.5); methenyltetrahydrofolate cyclohydrolase (EC 3.5.4.9). Genes: folD (HN018_01565, A0A6M8HEU9)
  (6R)-5,10-methylene-5,6,7,8-tetrahydrofolate + NADP(+) = (6R)-5,10-methenyltetrahydrofolate + NADPH [RHEA:22812]
  (6R)-5,10-methenyltetrahydrofolate + H2O = (6R)-10-formyltetrahydrofolate + H(+) [RHEA:23700]

Pathway: tetrahydrofolate interconversion (one-carbon metabolism) in Lichenicola cladoniae.
